Propanoate degradation in Micromonospora humi

Class: Organic acid metabolism. Proteins placed by automatic annotation (unreviewed entries).

Member: aconitate hydratase (EC 4.2.1.3). Genes: GA0070213_12313 (A0A1C5K827)
  citrate = D-threo-isocitrate [RHEA:10336]
Member: 3-isopropylmalate dehydratase (EC 4.2.1.33). Genes: leuC (GA0070213_107251, A0A1C5IWK4)
  (2R,3S)-3-isopropylmalate = (2S)-2-isopropylmalate [RHEA:32287]
